Pathway: Thiamine metabolism - Kushneria phosphatilytica
KEGG pathway kuy00730
Organism: Kushneria phosphatilytica (Prokaryotes > Bacteria > other Gammaproteobacteria > Kushneria)
Projected from a reference pathway through KEGG orthologs, so not all of it need apply to this organism.
Class: Metabolism > Metabolism of cofactors and vitamins

[Thiamine salvage pathway, HMP/HET => TMP (module M00899, complete in this genome)]
1) 5-(2-Hydroxyethyl)-4-methylthiazole => 4-Methyl-5-(2-phosphooxyethyl)thiazole. ATP + 5-(2-Hydroxyethyl)-4-methylthiazole <=> ADP + 4-Methyl-5-(2-phosphooxyethyl)thiazole (R04448, EC 2.7.1.50). Catalysed by hydroxyethylthiazole kinase: thiM (FY550_16285).
2) New starting compound: 4-Amino-5-hydroxymethyl-2-methylpyrimidine => 4-Amino-2-methyl-5-(phosphooxymethyl)pyrimidine. ATP + 4-Amino-5-hydroxymethyl-2-methylpyrimidine <=> ADP + 4-Amino-2-methyl-5-(phosphooxymethyl)pyrimidine (R03471, EC 2.7.1.49). Catalysed by hydroxymethylpyrimidine/phosphomethylpyrimidine kinase: thiD (FY550_00630), FY550_16675.
3) 4-Amino-2-methyl-5-(phosphooxymethyl)pyrimidine => 4-Amino-5-hydroxymethyl-2-methylpyrimidine diphosphate. ATP + 4-Amino-2-methyl-5-(phosphooxymethyl)pyrimidine <=> ADP + 4-Amino-5-hydroxymethyl-2-methylpyrimidine diphosphate (R04509, EC 2.7.4.7). Catalysed by hydroxymethylpyrimidine/phosphomethylpyrimidine kinase: thiD, FY550_16675.
4) 4-Amino-5-hydroxymethyl-2-methylpyrimidine diphosphate + 4-Methyl-5-(2-phosphooxyethyl)thiazole => Thiamin monophosphate. 4-Amino-5-hydroxymethyl-2-methylpyrimidine diphosphate + 4-Methyl-5-(2-phosphooxyethyl)thiazole <=> Diphosphate + Thiamin monophosphate (R03223, EC 2.5.1.3). Catalysed by thiamine-phosphate pyrophosphorylase: FY550_16680.

[Thiamine biosynthesis, prokaryotes, AIR (+ DXP/glycine) => TMP/TPP (module M00895, partly present)]
1) Sulfur-carrier protein => Adenylyl-[sulfur-carrier protein]. Reaction R07459. No gene is listed for this step.
2) Adenylyl-[sulfur-carrier protein] => Thiocarboxy-[sulfur-carrier protein]. Reaction R07461. No gene is listed for this step.
3) New starting compound: Glycine => Iminoglycine. Glycine + Oxygen <=> Iminoglycine + Hydrogen peroxide (R07463, EC 1.4.3.19). Catalysed by glycine oxidase: FY550_13680.
4) 1-Deoxy-D-xylulose 5-phosphate + Iminoglycine + Thiocarboxy-[sulfur-carrier protein] => 2-[(2R,5Z)-2-Carboxy-4-methylthiazol-5(2H)-ylidene]ethyl phosphate. 1-Deoxy-D-xylulose 5-phosphate + Iminoglycine + Thiocarboxy-[sulfur-carrier protein] <=> 2-[(2R,5Z)-2-Carboxy-4-methylthiazol-5(2H)-ylidene]ethyl phosphate + Sulfur-carrier protein + 2 H2O (R10247, EC 2.8.1.10). Catalysed by thiazole synthase: FY550_00565.
5) 2-[(2R,5Z)-2-Carboxy-4-methylthiazol-5(2H)-ylidene]ethyl phosphate => 2-(2-Carboxy-4-methylthiazol-5-yl)ethyl phosphate. Reaction R09977. No gene is listed for this step.
6) New starting compound: Aminoimidazole ribotide => 4-Amino-2-methyl-5-(phosphooxymethyl)pyrimidine. Aminoimidazole ribotide + S-Adenosyl-L-methionine <=> 4-Amino-2-methyl-5-(phosphooxymethyl)pyrimidine + 5'-Deoxyadenosine + L-Methionine + Formate + CO (R03472, EC 4.1.99.17). Catalysed by phosphomethylpyrimidine synthase: thiC (FY550_12270).
7) 4-Amino-2-methyl-5-(phosphooxymethyl)pyrimidine => 4-Amino-5-hydroxymethyl-2-methylpyrimidine diphosphate. Reaction R04509 (thiD, FY550_16675), as in step 3 of module M00899.
8) 4-Amino-5-hydroxymethyl-2-methylpyrimidine diphosphate + 2-(2-Carboxy-4-methylthiazol-5-yl)ethyl phosphate => Thiamin monophosphate. 4-Amino-5-hydroxymethyl-2-methylpyrimidine diphosphate + 2-(2-Carboxy-4-methylthiazol-5-yl)ethyl phosphate <=> Thiamin monophosphate + Diphosphate + CO2 (R10712, EC 2.5.1.3). Catalysed by thiamine-phosphate pyrophosphorylase: FY550_16680.
9) Thiamin monophosphate => Thiamin diphosphate. ATP + Thiamin monophosphate <=> ADP + Thiamin diphosphate (R00617, EC 2.7.4.16). Catalysed by thiamine-monophosphate kinase: thiL (FY550_11920).

[Further reactions]
- Thiamin monophosphate => Thiamine. Thiamin monophosphate + H2O <=> Thiamine + Orthophosphate (R02135, EC 3.1.3.100). Catalysed by ribosome biogenesis GTPase / thiamine phosphate phosphatase: rsgA (FY550_11245).
- Thiamin diphosphate => Thiamin monophosphate. Thiamin diphosphate + H2O <=> Thiamin monophosphate + Orthophosphate (R00615, EC 3.6.1.-). Catalysed by ribosome biogenesis GTPase / thiamine phosphate phosphatase: rsgA.
- Thiamin diphosphate => Thiamin triphosphate. Thiamin diphosphate + ADP <=> Thiamin triphosphate + AMP (R11319, EC 2.7.4.3). Catalysed by adenylate kinase: FY550_04880.
- Thiamine => 4-Amino-5-hydroxymethyl-2-methylpyrimidine + 5-(2-Hydroxyethyl)-4-methylthiazole. Thiamine + H2O <=> 4-Amino-5-hydroxymethyl-2-methylpyrimidine + 5-(2-Hydroxyethyl)-4-methylthiazole + H+ (R02133, EC 3.5.99.2). Catalysed by thiaminase (transcriptional activator TenA): tenA (FY550_12265).
- 4-Amino-5-aminomethyl-2-methylpyrimidine => 4-Amino-5-hydroxymethyl-2-methylpyrimidine. 4-Amino-5-aminomethyl-2-methylpyrimidine + H2O <=> 4-Amino-5-hydroxymethyl-2-methylpyrimidine + Ammonia (R09993, EC 3.5.99.2). Catalysed by thiaminase (transcriptional activator TenA): tenA.
- D-Glyceraldehyde 3-phosphate + Pyruvate => 1-Deoxy-D-xylulose 5-phosphate. Pyruvate + D-Glyceraldehyde 3-phosphate <=> 1-Deoxy-D-xylulose 5-phosphate + CO2 (R05636, EC 2.2.1.7). Catalysed by 1-deoxy-D-xylulose-5-phosphate synthase: FY550_00340.
- [Enzyme]-cysteine + L-Cysteine => [Enzyme]-S-sulfanylcysteine. [Enzyme]-cysteine + L-Cysteine <=> [Enzyme]-S-sulfanylcysteine + L-Alanine (R07460, EC 2.8.1.7). Catalysed by cysteine desulfurase: FY550_03475.

[Modules complete in this genome]
- Thiamine salvage pathway, HMP/HET => TMP (M00899)
